IMP biosynthesis via de novo pathway in Aramus guarauna

Class: Purine metabolism. Proteins placed by automatic annotation (unreviewed entries).

Sub-pathway: 5-amino-1-(5-phospho-D-ribosyl)imidazole from N(2)-formyl-N(1)-(5-phospho-D-ribosyl)glycinamide
Step 2 of 2: phosphoribosylformylglycinamidine cyclo-ligase (EC 6.3.3.1); phosphoribosylamine--glycine ligase (EC 6.3.4.13); phosphoribosylglycinamide formyltransferase 1 (EC 2.1.2.2). Genes: Gart (ARAGUA_R09966, A0A7L1TBN6)
  2-formamido-N(1)-(5-O-phospho-beta-D-ribosyl)acetamidine + ATP = 5-amino-1-(5-phospho-beta-D-ribosyl)imidazole + ADP + phosphate + H(+) [RHEA:23032]
  5-phospho-beta-D-ribosylamine + glycine + ATP = N(1)-(5-phospho-beta-D-ribosyl)glycinamide + ADP + phosphate + H(+) [RHEA:17453]
  N(1)-(5-phospho-beta-D-ribosyl)glycinamide + (6R)-10-formyltetrahydrofolate = N(2)-formyl-N(1)-(5-phospho-beta-D-ribosyl)glycinamide + (6S)-5,6,7,8-tetrahydrofolate + H(+) [RHEA:15053]

Sub-pathway: 5-amino-1-(5-phospho-D-ribosyl)imidazole-4-carboxamide from 5-amino-1-(5-phospho-D-ribosyl)imidazole-4-carboxylate
Step 2 of 2: adenylosuccinate lyase (EC 4.3.2.2). Genes: Adsl (ARAGUA_R07725, A0A7L1TC16)
  N(6)-(1,2-dicarboxyethyl)-AMP = fumarate + AMP [RHEA:16853]
  (2S)-2-[5-amino-1-(5-phospho-beta-D-ribosyl)imidazole-4-carboxamido]succinate = 5-amino-1-(5-phospho-beta-D-ribosyl)imidazole-4-carboxamide + fumarate [RHEA:23920]

Sub-pathway: IMP from 5-formamido-1-(5-phospho-D-ribosyl)imidazole-4-carboxamide
Step 1 of 1: IMP cyclohydrolase (EC 3.5.4.10); phosphoribosylaminoimidazolecarboxamide formyltransferase (EC 2.1.2.3). Genes: Atic (ARAGUA_R11371, A0A7L1TDE6)
  IMP + H2O = 5-formamido-1-(5-phospho-D-ribosyl)imidazole-4-carboxamide [RHEA:18445]
  (6R)-10-formyltetrahydrofolate + 5-amino-1-(5-phospho-beta-D-ribosyl)imidazole-4-carboxamide = 5-formamido-1-(5-phospho-D-ribosyl)imidazole-4-carboxamide + (6S)-5,6,7,8-tetrahydrofolate [RHEA:22192]
  10-formyldihydrofolate + 5-amino-1-(5-phospho-beta-D-ribosyl)imidazole-4-carboxamide = 5-formamido-1-(5-phospho-D-ribosyl)imidazole-4-carboxamide + 7,8-dihydrofolate [RHEA:59144]

Not placed at a step:
Other members. Genes: Airc (ARAGUA_R07784, A0A7L1STG1)
